Legionellosis - Odobenus rosmarus divergens (Pacific walrus)
KEGG pathway oro05134
Organism: Odobenus rosmarus divergens (Pacific walrus) (Eukaryotes > Animals > Mammals > Carnivora)
The steps and any description are KEGG's general ones. This genome's genes are matched to them by orthology.
Class: Human Diseases > Infectious disease: bacterial

Legionellosis is a potentially fatal infectious disease caused by the bacterium Legionella pneumophila and other legionella species. Two distinct clinical and epidemiological syndromes are associated with Legionella species: Legionnaires' disease is the more severe form of the infection, which may involve pneumonia, and Pontiac fever is a milder respiratory illness. The pathogenesis of L. pneumophila is derived from its growth within lung macrophages. One of the L. pneumophila's type IV secretion systems, the Dot/Icm secretion system, is of critical importance for its ability to replicate and to cause disease. The Dot/Icm substrates modulate multiple host cell processes and in particular, redirect trafficking of the L. pneumophila phagosome and mediate its conversion into an ER-derived organelle competent for intracellular bacterial replication. L. pneumophila also manipulates host cell death and survival pathways in a way that allows continued intracellular replication.

Interactions and regulation (reference wiring, genes placed by orthology):
Key: -> activation, -| inhibition, => induced expression, =| repressed expression, --- binding, -+- dissociation, ..> indirect effect, -/- lost interaction, ... state change.
C3 --- CR1L
APAF1 -> CASP9
CASP9 -> CASP3
101386882 [CYC]/101386944 [CYC] -> CASP9
C3 --- the complex of ITGAM + ITGB2
NFKBIA -+- NFKB1/RELA
EEF1A2 group (EEF1A2, 101371587 [EEF1A], 101370225 [EEF1A], 101367712 [EEF1A], 101365854 [EEF1A]) -> HSF1
HSF1 => HSPA1L group (HSPA1L, HSPA8, HSPA6, 101376406 [HSPA1_6_8], 101375744 [HSPA1_6_8])
Lipopolysaccharide is linked to TLR2/101367407 [TLR2] and TLR4 (relation type not given)
TLR2/101367407 [TLR2] -> MYD88
MYD88 => TNF; IL1B; IL6; IL12A/IL12B; CXCL8; 101365347 [CXCL1_2_3]/101377249 [CXCL1_2_3] (indirect effect)
TLR4 -> MYD88
TLR5 -> MYD88
CD14 -> TLR2/101367407 [TLR2]; TLR4

Genes:
101372369: 60 kDa heat shock protein, mitochondrial-like [K04077; EC 5.6.1.7]
HSPD1 (101374355): 60 kDa heat shock protein, mitochondrial isoform X1 [K04077; EC 5.6.1.7]
C3 (101385252): complement C3 [K03990]
CR1L (101384034): complement component receptor 1-like protein [K04011]
ITGAM (101374774): integrin alpha-M [K06461]
ITGB2 (101383612): integrin beta-2 [K06464]
ARF1 (101377983): ADP-ribosylation factor 1 [K07937]
101365856: ADP-ribosylation factor 1-like [K07937]
101373860: ADP-ribosylation factor 2 [K07937]
RAB1A (101380955): ras-related protein Rab-1A isoform X1 [K07874]
RAB1B (101371533): ras-related protein Rab-1B isoform X2 [K07875]
SEC22B (101377185): vesicle-trafficking protein SEC22b [K08517]
SAR1A (101371246): GTP-binding protein SAR1a [K07953; EC 3.6.5.-]
SAR1B (101379052): GTP-binding protein SAR1b [K07953; EC 3.6.5.-]
VCP (101377722): transitional endoplasmic reticulum ATPase isoform X1 [K13525]
APAF1 (101383104): apoptotic protease-activating factor 1 isoform X1 [K02084]
101386882: cytochrome c [K08738]
101386944: cytochrome c [K08738]
CASP9 (101362812): caspase-9 isoform X1 [K04399; EC 3.4.22.62]
CASP3 (101371336): caspase-3 isoform X2 [K02187; EC 3.4.22.56]
CASP8 (101365855): caspase-8 isoform X1 [K04398; EC 3.4.22.61]
BNIP3 (101366588): BCL2/adenovirus E1B 19 kDa protein-interacting protein 3 [K15464]
BCL2L13 (101370434): bcl-2-like protein 13 isoform X1 [K15485]
NFKB2 (101381073): nuclear factor NF-kappa-B p100 subunit [K04469]
NFKBIA (101384149): NF-kappa-B inhibitor alpha [K04734]
NFKB1 (101371488): nuclear factor NF-kappa-B p105 subunit isoform X1 [K02580]
RELA (101381225): transcription factor p65 [K04735]
CLK4 (101376898): dual specificity protein kinase CLK4 [K23561; EC 2.7.12.1]
CLK1 (101368972): dual specificity protein kinase CLK1 [K23561; EC 2.7.12.1]
HBS1L (101379617): HBS1-like protein isoform X1 [K14416]
101371587: elongation factor 1-alpha 1-like [K03231]
101370225: elongation factor 1-alpha 1-like [K03231]
EEF1A2 (101383508): elongation factor 1-alpha 2 isoform X1 [K03231]
101367712: elongation factor 1-alpha-like [K03231]
101365854: LOW QUALITY PROTEIN: elongation factor 1-alpha 1-like [K03231]
HSF1 (101366011): heat shock factor protein 1 isoform X3 [K09414]
HSPA1L (101376115): heat shock 70 kDa protein 1-like isoform X2 [K03283]
101376406: heat shock 70 kDa protein 1 [K03283]
HSPA8 (101370862): heat shock cognate 71 kDa protein isoform X1 [K03283]
101375744: LOW QUALITY PROTEIN: heat shock cognate 71 kDa protein-like [K03283]
HSPA6 (101371103): LOW QUALITY PROTEIN: heat shock 70 kDa protein 6 [K03283]
EEF1G (101371447): elongation factor 1-gamma [K03233]
101377372: LOW QUALITY PROTEIN: uncharacterized protein LOC101377372 [K03233]
CASP7 (101363955): caspase-7 isoform X1 [K04397; EC 3.4.22.60]
NLRC4 (101376440): LOW QUALITY PROTEIN: NLR family CARD domain-containing protein 4 [K12805]
101381638: apoptosis-associated speck-like protein containing a CARD isoform X2 [K12799]
IL18 (101368106): interleukin-18 isoform X1 [K05482]
IL1B (101383005): interleukin-1 beta [K04519]
TLR5 (101363671): LOW QUALITY PROTEIN: toll-like receptor 5 [K10168]
TLR2 (101363280): toll-like receptor 2 [K10159]
101367407: uncharacterized protein LOC101367407 [K10159]
CD14 (101376703): monocyte differentiation antigen CD14 [K04391]
TLR4 (101371071): toll-like receptor 4 [K10160]
MYD88 (101363951): myeloid differentiation primary response protein MyD88 isoform X1 [K04729]
TNF (101368209): tumor necrosis factor [K03156]
IL6 (101377851): interleukin-6 isoform X1 [K05405]
IL12A (101367178): interleukin-12 subunit alpha [K05406]
IL12B (101372789): interleukin-12 subunit beta isoform X1 [K05425]
CXCL8 (101365039): interleukin-8 [K10030]
101365347: C-X-C motif chemokine 1/2/3 [K05505]
101377249: C-X-C motif chemokine 1/2/3 [K05505]

Compounds on the reference map, across all species:
Lipopolysaccharide; 1-Phosphatidyl-1D-myo-inositol 4-phosphate

Related pathways:
Apoptosis; Complement and coagulation cascades; Toll-like receptor signaling pathway
